D-ribose degradation in Bifidobacterium angulatum DSM 20098 = JCM 7096

Class: Carbohydrate metabolism. Proteins placed by automatic annotation (unreviewed entries).

Sub-pathway: D-ribose 5-phosphate from beta-D-ribopyranose
Step 2 of 2: ribokinase (EC 2.7.1.15). Genes: rbsK (BIFANG_02723, C4FEI2), rbsK (BIFANG_03300, C4FG35)
  D-ribose + ATP = D-ribose 5-phosphate + ADP + H(+) [RHEA:13697]
